Benzoate degradation - Acidaminococcus fermentans
KEGG pathway afn00362
Organism: Acidaminococcus fermentans (Prokaryotes > Bacteria > other Bacillota > Acidaminococcus)
Genes are placed on KEGG's reference pathway by orthology. The organism may not use every step.
Class: Metabolism > Xenobiotics biodegradation and metabolism

Reactions:
  2-Carboxy-2,5-dihydro-5-oxofuran-2-acetate <=> 2-Oxo-2,3-dihydrofuran-5-acetate. 2-Carboxy-2,5-dihydro-5-oxofuran-2-acetate <=> 2-Oxo-2,3-dihydrofuran-5-acetate + CO2 (R03470, EC 4.1.1.44). Catalysed by 4-carboxymuconolactone decarboxylase: Acfer_0537.
  (S)-3-Hydroxybutanoyl-CoA => Acetoacetyl-CoA. (S)-3-Hydroxybutanoyl-CoA + NADP+ <=> Acetoacetyl-CoA + NADPH + H+ (R01976, EC 1.1.1.157). Catalysed by 3-hydroxybutyryl-CoA dehydrogenase: Acfer_1476.
  Acetoacetyl-CoA => Acetyl-CoA. 2 Acetyl-CoA <=> CoA + Acetoacetyl-CoA (R00238, EC 2.3.1.9). Catalysed by acetyl-CoA C-acetyltransferase: Acfer_0375, Acfer_1478.
  Glutaconyl-1-CoA => Crotonoyl-CoA. Glutaconyl-1-CoA <=> Crotonoyl-CoA + CO2 (R03028, EC 7.2.4.5). Catalysed by glutaconyl-CoA decarboxylase subunit alpha: Acfer_1817; carboxybiotin decarboxylase: Acfer_1500, Acfer_1834; glutaconyl-CoA/methylmalonyl-CoA decarboxylase subunit gamma: Acfer_1835; glutaconyl-CoA/methylmalonyl-CoA decarboxylase subunit delta: Acfer_1836.
